# GSMUA_Achr2G20760_001 targets (part 3 of 7)

Organism: Musa acuminata
Source: PlantRegMap
Method: promoter scan with the factor's binding motif, no further support

Genes with the motif in their promoter, continued:
GSMUA_Achr6G25380_001 GSMUA_Achr10G13590_001 GSMUA_Achr10G09290_001 GSMUA_AchrUn_randomG06420_001 GSMUA_Achr3G16390_001 GSMUA_Achr9G24530_001 GSMUA_Achr10G15260_001 GSMUA_Achr6G05940_001 GSMUA_Achr6G29550_001 GSMUA_Achr10G21600_001 GSMUA_Achr1G26180_001 GSMUA_Achr9G20860_001 GSMUA_Achr7G06800_001 GSMUA_AchrUn_randomG12860_001 GSMUA_AchrUn_randomG00440_001 GSMUA_Achr7G00160_001 GSMUA_Achr11G22280_001 GSMUA_Achr8G20630_001 GSMUA_Achr7G26130_001 GSMUA_Achr4G15240_001 GSMUA_Achr4G00560_001 GSMUA_Achr10G08820_001 GSMUA_Achr9G00470_001 GSMUA_Achr8G08000_001 GSMUA_Achr6G11960_001
GSMUA_Achr1G07780_001 GSMUA_Achr10G29650_001 GSMUA_Achr4G27970_001 GSMUA_Achr3G12190_001 GSMUA_Achr9G28180_001 GSMUA_Achr10G13820_001 GSMUA_Achr1G05490_001 GSMUA_Achr5G20220_001 GSMUA_Achr2G19770_001 GSMUA_Achr8G02950_001 GSMUA_Achr3G30160_001 GSMUA_Achr8G22940_001 GSMUA_Achr4G25590_001 GSMUA_Achr6G24520_001 GSMUA_Achr11G04200_001 GSMUA_Achr8G12120_001 GSMUA_Achr6G12810_001 GSMUA_Achr5G10160_001 GSMUA_Achr11G05990_001 GSMUA_AchrUn_randomG13000_001 GSMUA_Achr8G11620_001 GSMUA_Achr2G15050_001 GSMUA_Achr11G02820_001 GSMUA_Achr10G05640_001 GSMUA_Achr7G17410_001
GSMUA_Achr3G27110_001 GSMUA_Achr3G11070_001 GSMUA_Achr2G17520_001 GSMUA_Achr11G26480_001 GSMUA_Achr7G00380_001 GSMUA_Achr10G31020_001 GSMUA_Achr10G05050_001 GSMUA_Achr5G00250_001 GSMUA_Achr5G07240_001 GSMUA_Achr8G03110_001 GSMUA_Achr3G17620_001 GSMUA_Achr6G25770_001 GSMUA_Achr10G26460_001 GSMUA_Achr8G08760_001 GSMUA_Achr3G00500_001 GSMUA_Achr6G35710_001 GSMUA_Achr2G19680_001 GSMUA_Achr8G23180_001 GSMUA_Achr4G09130_001 GSMUA_Achr7G18600_001 GSMUA_AchrUn_randomG10950_001 GSMUA_Achr9G30430_001 GSMUA_Achr10G20310_001 GSMUA_Achr2G03780_001 GSMUA_Achr8G24130_001
GSMUA_Achr4G02530_001 GSMUA_Achr6G00880_001 GSMUA_Achr6G36670_001 GSMUA_Achr9G13632_001 GSMUA_Achr10G17490_001 GSMUA_Achr6G30610_001 GSMUA_Achr10G28310_001 GSMUA_AchrUn_randomG15900_001 GSMUA_Achr9G26060_001 GSMUA_Achr10G02650_001 GSMUA_Achr3G14270_001 GSMUA_Achr3G02370_001 GSMUA_Achr11G24440_001 GSMUA_Achr1G26120_001 GSMUA_Achr6G01200_001 GSMUA_Achr2G18470_001 GSMUA_Achr9G26200_001 GSMUA_Achr8G30660_001 GSMUA_Achr5G18720_001 GSMUA_Achr7G20850_001 GSMUA_Achr11G22110_001 GSMUA_Achr1G01720_001 GSMUA_Achr4G01230_001 GSMUA_Achr10G27140_001 GSMUA_Achr8G24240_001
GSMUA_Achr4G04820_001 GSMUA_Achr2G01080_001 GSMUA_Achr4G09500_001 GSMUA_Achr9G27300_001 GSMUA_Achr5G12990_001 GSMUA_Achr5G05140_001 GSMUA_Achr3G13080_001 GSMUA_Achr6G22000_001 GSMUA_Achr3G07820_001 GSMUA_Achr8G05630_001 GSMUA_Achr5G20120_001 GSMUA_Achr8G31270_001 GSMUA_Achr2G20280_001 GSMUA_Achr6G35150_001 GSMUA_Achr4G25790_001 GSMUA_Achr11G06640_001 GSMUA_Achr3G16620_001 GSMUA_Achr6G21530_001 GSMUA_Achr3G06310_001 GSMUA_Achr1G04800_001 GSMUA_Achr10G26230_001 GSMUA_Achr9G30270_001 GSMUA_Achr2G09520_001 GSMUA_Achr5G08720_001 GSMUA_Achr8G15280_001
GSMUA_Achr3G21420_001 GSMUA_Achr7G26120_001 GSMUA_Achr3G19170_001 GSMUA_Achr1G10450_001 GSMUA_Achr9G09770_001 GSMUA_Achr9G00870_001 GSMUA_Achr7G26450_001 GSMUA_Achr2G20200_001 GSMUA_Achr4G22280_001 GSMUA_Achr2G04930_001 GSMUA_Achr10G08480_001 GSMUA_Achr4G09480_001 GSMUA_Achr8G15870_001 GSMUA_Achr4G18420_001 GSMUA_Achr6G23370_001 GSMUA_Achr10G14020_001 GSMUA_Achr3G16080_001 GSMUA_Achr5G24000_001 GSMUA_Achr9G07030_001 GSMUA_Achr9G20050_001 GSMUA_Achr9G04030_001 GSMUA_Achr3G12482_001 GSMUA_Achr8G12170_001 GSMUA_Achr11G13790_001 GSMUA_Achr4G33150_001
GSMUA_Achr8G16430_001 GSMUA_Achr6G04810_001 GSMUA_Achr5G00010_001 GSMUA_Achr10G06710_001 GSMUA_Achr10G13710_001 GSMUA_Achr11G13820_001 GSMUA_Achr3G14300_001 GSMUA_Achr6G07610_001 GSMUA_Achr11G21710_001 GSMUA_Achr2G14750_001 GSMUA_Achr6G13410_001 GSMUA_Achr6G13290_001 GSMUA_Achr10G05172_001 GSMUA_Achr7G23810_001 GSMUA_Achr7G12090_001 GSMUA_Achr8G07072_001 GSMUA_Achr11G13280_001 GSMUA_Achr11G21360_001 GSMUA_Achr3G14560_001 GSMUA_Achr11G26400_001 GSMUA_Achr6G36510_001 GSMUA_Achr6G29460_001 GSMUA_Achr3G00200_001 GSMUA_Achr3G19210_001 GSMUA_Achr2G03110_001
GSMUA_Achr3G25620_001 GSMUA_Achr6G06750_001 GSMUA_Achr9G09000_001 GSMUA_Achr1G06870_001 GSMUA_Achr9G18680_001 GSMUA_Achr9G01480_001 GSMUA_Achr6G17370_001 GSMUA_Achr2G17230_001 GSMUA_Achr3G19540_001 GSMUA_Achr6G19160_001 GSMUA_Achr1G27080_001 GSMUA_Achr1G05840_001 GSMUA_Achr5G24080_001 GSMUA_Achr6G08640_001 GSMUA_Achr8G30820_001 GSMUA_Achr9G24000_001 GSMUA_Achr3G32060_001 GSMUA_Achr9G01330_001 GSMUA_Achr7G03780_001 GSMUA_Achr1G06940_001 GSMUA_Achr6G31840_001 GSMUA_Achr6G26560_001 GSMUA_Achr2G22130_001 GSMUA_Achr10G18450_001 GSMUA_Achr6G23230_001
GSMUA_Achr6G25690_001 GSMUA_Achr3G21020_001 GSMUA_Achr8G27840_001 GSMUA_Achr8G18440_001 GSMUA_Achr1G26450_001 GSMUA_Achr4G22860_001 GSMUA_Achr2G04350_001 GSMUA_Achr5G29010_001 GSMUA_Achr6G13420_001 GSMUA_Achr8G01970_001 GSMUA_Achr5G05490_001 GSMUA_Achr2G03320_001 GSMUA_Achr7G20640_001 GSMUA_Achr6G02880_001 GSMUA_Achr9G05720_001 GSMUA_AchrUn_randomG15680_001 GSMUA_Achr9G14210_001 GSMUA_AchrUn_randomG25220_001 GSMUA_Achr4G04620_001 GSMUA_Achr8G02890_001 GSMUA_AchrUn_randomG00680_001 GSMUA_Achr1G25820_001 GSMUA_Achr6G29870_001 GSMUA_Achr2G14610_001 GSMUA_Achr11G22560_001
GSMUA_Achr6G16420_001 GSMUA_Achr8G31810_001 GSMUA_Achr8G33750_001 GSMUA_Achr8G27580_001 GSMUA_Achr9G30900_001 GSMUA_Achr1G01820_001 GSMUA_AchrUn_randomG24970_001 GSMUA_Achr8G16530_001 GSMUA_Achr1G05510_001 GSMUA_Achr4G24860_001 GSMUA_Achr2G10690_001 GSMUA_Achr4G16800_001 GSMUA_Achr4G04070_001 GSMUA_Achr4G30170_001 GSMUA_Achr6G29790_001 GSMUA_Achr11G12550_001 GSMUA_Achr5G14950_001 GSMUA_AchrUn_randomG22360_001 GSMUA_Achr8G02410_001 GSMUA_Achr3G21190_001 GSMUA_Achr8G15990_001 GSMUA_Achr11G24320_001 GSMUA_Achr10G00740_001 GSMUA_Achr10G19860_001 GSMUA_Achr6G12160_001
GSMUA_Achr6G19390_001 GSMUA_Achr10G16950_001 GSMUA_Achr4G11440_001 GSMUA_Achr9G18360_001 GSMUA_Achr3G21160_001 GSMUA_Achr11G17780_001 GSMUA_Achr11G04320_001 GSMUA_Achr4G06020_001 GSMUA_Achr4G27260_001 GSMUA_Achr9G10750_001 GSMUA_Achr10G15440_001 GSMUA_Achr10G06240_001 GSMUA_Achr10G00480_001 GSMUA_AchrUn_randomG23060_001 GSMUA_AchrUn_randomG27460_001 GSMUA_Achr11G04170_001 GSMUA_Achr6G04210_001 GSMUA_Achr6G27030_001 GSMUA_Achr9G21490_001 GSMUA_Achr1G15080_001 GSMUA_Achr7G26590_001 GSMUA_Achr10G07420_001 GSMUA_Achr11G26200_001 GSMUA_Achr6G21290_001 GSMUA_Achr7G05222_001
GSMUA_Achr8G14870_001 GSMUA_Achr8G30520_001 GSMUA_Achr7G10980_001 GSMUA_Achr5G28820_001 GSMUA_Achr5G13850_001 GSMUA_Achr1G07910_001 GSMUA_Achr1G17900_001 GSMUA_Achr7G26370_001 GSMUA_Achr4G14250_001 GSMUA_Achr10G16370_001 GSMUA_Achr1G04390_001 GSMUA_Achr11G11820_001 GSMUA_Achr11G04040_001 GSMUA_Achr10G05170_001 GSMUA_Achr1G25250_001 GSMUA_Achr3G20640_001 GSMUA_Achr9G07130_001 GSMUA_Achr9G02820_001 GSMUA_Achr2G11180_001 GSMUA_Achr5G12540_001 GSMUA_Achr8G16290_001 GSMUA_Achr8G23470_001 GSMUA_Achr2G17380_001 GSMUA_Achr9G20600_001 GSMUA_Achr11G06960_001
GSMUA_Achr10G12670_001 GSMUA_Achr5G14370_001 GSMUA_Achr1G03700_001 GSMUA_Achr9G04120_001 GSMUA_Achr3G12560_001 GSMUA_Achr10G03070_001 GSMUA_Achr6G33150_001 GSMUA_Achr1G17000_001 GSMUA_AchrUn_randomG08690_001 GSMUA_Achr4G01210_001 GSMUA_Achr1G20460_001 GSMUA_Achr9G08550_001 GSMUA_Achr3G29520_001 GSMUA_AchrUn_randomG04930_001 GSMUA_Achr9G09430_001 GSMUA_Achr1G25180_001 GSMUA_Achr4G25100_001 GSMUA_Achr4G24190_001 GSMUA_Achr4G13210_001 GSMUA_Achr11G04280_001 GSMUA_Achr7G26420_001 GSMUA_Achr2G07730_001 GSMUA_AchrUn_randomG24010_001 GSMUA_Achr10G27950_001 GSMUA_Achr5G01700_001
GSMUA_Achr2G23030_001 GSMUA_Achr4G33020_001 GSMUA_Achr6G33120_001 GSMUA_Achr10G12160_001 GSMUA_Achr7G08420_001 GSMUA_Achr10G19290_001 GSMUA_Achr6G16060_001 GSMUA_Achr4G19450_001 GSMUA_Achr11G04830_001 GSMUA_AchrUn_randomG09950_001 GSMUA_Achr3G16030_001 GSMUA_Achr2G16200_001 GSMUA_Achr6G26740_001 GSMUA_Achr2G06280_001 GSMUA_AchrUn_randomG12220_001 GSMUA_Achr6G24730_001 GSMUA_Achr3G21380_001 GSMUA_Achr9G16160_001 GSMUA_AchrUn_randomG22690_001 GSMUA_Achr4G12670_001 GSMUA_Achr10G26440_001 GSMUA_Achr5G27320_001 GSMUA_Achr3G12510_001 GSMUA_Achr7G08510_001 GSMUA_Achr5G03250_001
GSMUA_Achr11G19130_001 GSMUA_Achr6G05040_001 GSMUA_Achr7G00590_001 GSMUA_Achr11G22600_001 GSMUA_Achr3G09960_001 GSMUA_Achr8G17100_001 GSMUA_Achr7G18500_001 GSMUA_Achr7G17550_001 GSMUA_Achr11G13040_001 GSMUA_Achr7G11770_001 GSMUA_Achr7G25930_001 GSMUA_Achr1G01150_001 GSMUA_AchrUn_randomG04130_001 GSMUA_Achr8G30130_001 GSMUA_Achr5G17980_001 GSMUA_Achr6G03870_001 GSMUA_Achr10G26850_001 GSMUA_Achr7G03540_001 GSMUA_Achr4G32080_001 GSMUA_Achr3G32130_001 GSMUA_Achr9G25060_001 GSMUA_AchrUn_randomG06090_001 GSMUA_Achr9G10770_001 GSMUA_Achr6G33060_001 GSMUA_Achr3G18650_001
GSMUA_Achr6G32390_001 GSMUA_Achr4G15300_001 GSMUA_Achr7G20780_001 GSMUA_Achr6G18570_001 GSMUA_Achr9G07040_001 GSMUA_Achr6G35970_001 GSMUA_Achr11G05760_001 GSMUA_Achr8G14680_001 GSMUA_Achr3G23750_001 GSMUA_Achr6G29290_001 GSMUA_Achr4G27770_001 GSMUA_Achr2G12870_001 GSMUA_Achr6G06480_001 GSMUA_Achr1G20720_001 GSMUA_AchrUn_randomG28560_001 GSMUA_Achr2G16980_001 GSMUA_Achr8G30800_001 GSMUA_Achr9G11160_001 GSMUA_AchrUn_randomG09970_001 GSMUA_Achr3G09670_001 GSMUA_Achr7G19750_001 GSMUA_Achr3G11130_001 GSMUA_Achr7G22440_001 GSMUA_Achr7G18260_001 GSMUA_Achr9G16280_001
GSMUA_Achr8G11260_001 GSMUA_Achr11G00240_001 GSMUA_AchrUn_randomG10850_001 GSMUA_Achr8G26890_001 GSMUA_Achr9G28160_001 GSMUA_Achr8G24790_001 GSMUA_Achr10G26170_001 GSMUA_Achr10G12760_001 GSMUA_Achr8G06280_001 GSMUA_Achr4G27330_001 GSMUA_Achr9G17270_001 GSMUA_Achr2G17060_001 GSMUA_Achr5G20940_001 GSMUA_Achr9G12310_001 GSMUA_Achr10G25590_001 GSMUA_Achr6G36960_001 GSMUA_Achr1G08660_001 GSMUA_AchrUn_randomG28270_001 GSMUA_Achr3G30380_001 GSMUA_Achr1G19730_001 GSMUA_Achr8G22740_001 GSMUA_Achr7G22750_001 GSMUA_Achr2G06380_001 GSMUA_Achr10G29450_001 GSMUA_Achr4G14860_001
GSMUA_Achr9G25540_001 GSMUA_Achr1G08410_001 GSMUA_Achr7G24760_001 GSMUA_Achr3G03200_001 GSMUA_Achr10G28650_001 GSMUA_Achr2G00890_001 GSMUA_Achr1G01640_001 GSMUA_Achr5G15260_001 GSMUA_Achr1G17750_001 GSMUA_Achr8G12060_001 GSMUA_Achr6G08000_001 GSMUA_Achr11G25680_001 GSMUA_Achr10G06090_001 GSMUA_Achr10G23770_001 GSMUA_Achr4G28310_001 GSMUA_Achr5G01310_001 GSMUA_Achr5G16410_001 GSMUA_Achr7G19330_001 GSMUA_Achr3G02980_001 GSMUA_Achr10G11870_001 GSMUA_Achr4G02120_001 GSMUA_Achr5G29610_001 GSMUA_Achr7G00880_001 GSMUA_Achr4G20580_001 GSMUA_Achr9G19190_001
GSMUA_Achr7G26920_001 GSMUA_Achr1G13460_001 GSMUA_AchrUn_randomG04610_001 GSMUA_Achr5G11940_001 GSMUA_Achr10G24580_001 GSMUA_Achr1G11850_001 GSMUA_Achr9G28850_001 GSMUA_Achr8G04410_001 GSMUA_Achr5G20510_001 GSMUA_Achr5G07270_001 GSMUA_Achr5G14740_001 GSMUA_Achr8G15020_001 GSMUA_Achr2G22880_001 GSMUA_Achr9G10040_001 GSMUA_Achr8G22150_001 GSMUA_Achr1G05300_001 GSMUA_Achr4G22810_001 GSMUA_Achr4G26020_001 GSMUA_AchrUn_randomG10910_001 GSMUA_Achr8G06970_001 GSMUA_Achr8G22050_001 GSMUA_Achr10G26410_001 GSMUA_Achr3G07410_001 GSMUA_Achr1G07730_001 GSMUA_Achr7G03670_001
GSMUA_Achr7G17050_001 GSMUA_Achr10G24410_001 GSMUA_Achr3G29410_001 GSMUA_Achr8G27000_001 GSMUA_Achr4G23210_001 GSMUA_Achr2G13620_001 GSMUA_Achr3G03520_001 GSMUA_Achr1G18140_001 GSMUA_AchrUn_randomG01520_001 GSMUA_Achr9G20590_001 GSMUA_Achr11G25230_001 GSMUA_Achr7G14970_001 GSMUA_Achr8G22870_001 GSMUA_Achr3G13030_001 GSMUA_Achr6G30930_001 GSMUA_Achr5G15110_001 GSMUA_Achr5G22250_001 GSMUA_Achr8G14690_001 GSMUA_Achr4G00170_001 GSMUA_Achr3G21620_001 GSMUA_Achr7G12510_001 GSMUA_AchrUn_randomG17350_001 GSMUA_Achr2G07530_001 GSMUA_Achr1G17920_001 GSMUA_Achr1G26000_001
GSMUA_Achr8G28510_001 GSMUA_AchrUn_randomG23240_001 GSMUA_Achr4G16200_001 GSMUA_Achr9G22610_001 GSMUA_Achr7G22320_001 GSMUA_Achr1G19770_001 GSMUA_Achr1G21240_001 GSMUA_Achr5G26150_001 GSMUA_Achr8G33070_001 GSMUA_AchrUn_randomG10880_001 GSMUA_Achr6G14980_001 GSMUA_AchrUn_randomG02710_001 GSMUA_Achr6G04970_001 GSMUA_Achr6G05280_001 GSMUA_Achr4G28990_001 GSMUA_Achr1G03590_001 GSMUA_Achr4G18460_001 GSMUA_Achr4G03470_001 GSMUA_Achr10G00190_001 GSMUA_Achr5G28230_001 GSMUA_Achr5G20700_001 GSMUA_Achr4G32890_001 GSMUA_Achr9G17330_001 GSMUA_Achr3G00230_001 GSMUA_Achr2G14660_001
GSMUA_Achr10G12410_001 GSMUA_Achr7G13250_001 GSMUA_Achr8G27550_001 GSMUA_Achr9G25070_001 GSMUA_Achr9G15000_001 GSMUA_Achr6G27740_001 GSMUA_Achr4G32520_001 GSMUA_Achr9G20470_001 GSMUA_Achr1G23100_001 GSMUA_Achr7G19110_001 GSMUA_Achr7G06980_001 GSMUA_Achr5G18280_001 GSMUA_Achr6G25220_001 GSMUA_Achr8G26940_001 GSMUA_Achr5G10780_001 GSMUA_Achr1G26620_001 GSMUA_Achr7G06970_001 GSMUA_Achr1G03060_001 GSMUA_Achr5G26440_001 GSMUA_Achr3G27710_001 GSMUA_AchrUn_randomG11370_001 GSMUA_Achr5G07380_001 GSMUA_Achr8G07740_001 GSMUA_Achr6G14340_001 GSMUA_Achr11G04160_001
GSMUA_AchrUn_randomG17580_001 GSMUA_Achr5G13730_001 GSMUA_Achr3G22600_001 GSMUA_Achr3G02140_001 GSMUA_Achr3G19480_001 GSMUA_Achr6G30290_001 GSMUA_Achr3G21180_001 GSMUA_Achr5G17760_001 GSMUA_Achr6G15240_001 GSMUA_Achr4G20040_001 GSMUA_Achr1G24470_001 GSMUA_Achr7G09020_001 GSMUA_Achr8G11040_001 GSMUA_Achr3G24740_001 GSMUA_Achr2G00370_001 GSMUA_Achr2G21310_001 GSMUA_Achr3G09860_001 GSMUA_Achr4G18090_001 GSMUA_Achr8G23850_001 GSMUA_Achr11G00500_001 GSMUA_Achr11G26250_001 GSMUA_Achr1G06840_001 GSMUA_Achr3G31440_001 GSMUA_Achr5G06470_001 GSMUA_Achr7G24620_001
GSMUA_Achr10G16830_001 GSMUA_Achr9G22770_001 GSMUA_Achr1G11660_001 GSMUA_Achr4G24320_001 GSMUA_Achr9G20740_001 GSMUA_Achr9G02710_001 GSMUA_Achr9G22650_001 GSMUA_Achr5G12740_001 GSMUA_Achr2G22190_001 GSMUA_Achr4G12350_001 GSMUA_Achr5G16610_001 GSMUA_Achr1G07470_001 GSMUA_Achr9G13200_001 GSMUA_AchrUn_randomG01830_001 GSMUA_AchrUn_randomG26150_001 GSMUA_Achr1G07510_001 GSMUA_Achr10G14070_001 GSMUA_Achr8G20430_001 GSMUA_AchrUn_randomG15820_001 GSMUA_Achr10G26070_001 GSMUA_Achr1G16050_001 GSMUA_Achr7G19500_001 GSMUA_Achr5G13670_001 GSMUA_Achr10G29790_001 GSMUA_Achr5G25010_001
GSMUA_Achr5G25330_001 GSMUA_Achr11G23800_001 GSMUA_Achr10G22420_001 GSMUA_Achr3G28150_001 GSMUA_Achr8G24940_001 GSMUA_Achr11G25070_001 GSMUA_Achr9G13500_001 GSMUA_Achr2G13000_001 GSMUA_Achr9G16090_001 GSMUA_Achr5G10120_001 GSMUA_Achr6G08240_001 GSMUA_Achr7G05490_001 GSMUA_Achr10G20070_001 GSMUA_Achr1G12860_001 GSMUA_AchrUn_randomG15150_001 GSMUA_Achr6G00930_001 GSMUA_Achr4G28900_001 GSMUA_Achr5G21440_001 GSMUA_Achr6G30620_001 GSMUA_Achr4G14030_001 GSMUA_Achr6G34090_001 GSMUA_Achr7G01520_001 GSMUA_Achr3G25910_001 GSMUA_Achr3G31880_001 GSMUA_Achr8G27020_001
GSMUA_Achr7G23320_001 GSMUA_Achr7G27100_001 GSMUA_Achr3G29990_001 GSMUA_Achr9G22590_001 GSMUA_AchrUn_randomG20420_001 GSMUA_Achr1G09730_001 GSMUA_Achr8G25400_001 GSMUA_Achr3G16380_001 GSMUA_Achr8G29140_001 GSMUA_AchrUn_randomG28710_001 GSMUA_Achr8G27200_001 GSMUA_Achr9G30210_001 GSMUA_Achr4G29160_001 GSMUA_Achr8G07100_001 GSMUA_Achr3G29380_001 GSMUA_Achr1G08480_001 GSMUA_Achr6G14000_001 GSMUA_Achr3G22480_001 GSMUA_Achr1G18330_001 GSMUA_Achr5G07940_001 GSMUA_Achr6G32730_001 GSMUA_Achr3G12980_001 GSMUA_Achr3G03420_001 GSMUA_Achr11G13660_001 GSMUA_AchrUn_randomG16220_001
GSMUA_Achr8G31280_001 GSMUA_Achr6G10920_001 GSMUA_Achr10G25500_001 GSMUA_Achr9G23430_001 GSMUA_Achr11G08270_001 GSMUA_Achr6G31230_001 GSMUA_Achr10G27900_001 GSMUA_Achr6G14380_001 GSMUA_Achr7G12230_001 GSMUA_Achr1G04940_001 GSMUA_Achr2G02300_001 GSMUA_Achr9G08120_001 GSMUA_Achr4G19080_001 GSMUA_Achr9G09070_001 GSMUA_Achr11G26780_001 GSMUA_AchrUn_randomG18870_001 GSMUA_AchrUn_randomG22210_001 GSMUA_Achr9G20360_001 GSMUA_Achr9G23700_001 GSMUA_Achr6G18760_001 GSMUA_Achr8G33670_001 GSMUA_Achr3G06380_001 GSMUA_Achr4G28250_001 GSMUA_AchrUn_randomG17930_001 GSMUA_Achr2G18550_001
GSMUA_Achr1G04770_001 GSMUA_Achr1G16240_001 GSMUA_Achr11G00890_001 GSMUA_Achr8G10700_001 GSMUA_Achr8G16130_001 GSMUA_Achr11G12560_001 GSMUA_Achr10G07760_001 GSMUA_Achr4G13020_001 GSMUA_Achr4G29690_001 GSMUA_Achr6G14950_001 GSMUA_Achr4G06140_001 GSMUA_Achr3G31560_001 GSMUA_Achr8G15160_001 GSMUA_Achr3G18200_001 GSMUA_Achr2G12060_001 GSMUA_Achr5G04750_001 GSMUA_Achr6G09340_001 GSMUA_Achr3G29980_001 GSMUA_Achr5G19160_001 GSMUA_Achr4G11770_001 GSMUA_Achr5G18450_001 GSMUA_Achr5G27490_001 GSMUA_Achr6G02460_001 GSMUA_Achr9G26480_001 GSMUA_Achr1G07860_001
GSMUA_AchrUn_randomG00700_001 GSMUA_Achr4G15920_001 GSMUA_Achr8G12540_001 GSMUA_Achr7G05210_001 GSMUA_Achr4G28240_001 GSMUA_Achr5G09130_001 GSMUA_Achr11G02090_001 GSMUA_Achr11G15350_001 GSMUA_Achr11G17850_001 GSMUA_Achr3G29100_001 GSMUA_AchrUn_randomG09450_001 GSMUA_Achr3G17830_001 GSMUA_Achr4G25280_001 GSMUA_Achr3G22440_001 GSMUA_Achr6G06482_001 GSMUA_Achr3G19810_001 GSMUA_Achr8G31790_001 GSMUA_Achr8G34170_001 GSMUA_Achr2G06130_001 GSMUA_Achr5G19040_001 GSMUA_Achr2G09210_001 GSMUA_Achr11G11840_001 GSMUA_Achr4G24630_001 GSMUA_Achr11G04900_001 GSMUA_Achr5G10020_001
GSMUA_Achr11G06390_001 GSMUA_Achr6G23550_001 GSMUA_Achr4G08580_001 GSMUA_Achr8G34460_001 GSMUA_AchrUn_randomG25540_001 GSMUA_Achr3G17570_001 GSMUA_Achr11G02070_001 GSMUA_Achr4G11450_001 GSMUA_Achr8G02790_001 GSMUA_Achr6G14420_001 GSMUA_Achr6G28200_001 GSMUA_Achr9G18540_001 GSMUA_Achr5G26630_001 GSMUA_Achr2G02450_001 GSMUA_Achr9G04780_001 GSMUA_Achr1G00070_001 GSMUA_Achr3G19640_001 GSMUA_AchrUn_randomG11410_001 GSMUA_Achr10G09420_001 GSMUA_Achr2G03800_001 GSMUA_Achr2G21290_001 GSMUA_Achr8G30790_001 GSMUA_Achr11G16300_001 GSMUA_Achr8G29730_001 GSMUA_Achr4G00270_001
GSMUA_Achr7G10350_001 GSMUA_Achr1G16040_001 GSMUA_Achr6G00120_001 GSMUA_Achr5G29550_001 GSMUA_Achr7G01060_001 GSMUA_Achr6G29250_001 GSMUA_Achr9G21710_001 GSMUA_Achr9G10970_001 GSMUA_Achr1G20772_001 GSMUA_Achr9G09540_001 GSMUA_AchrUn_randomG06340_001 GSMUA_Achr4G05470_001 GSMUA_Achr3G18540_001 GSMUA_Achr4G26100_001 GSMUA_AchrUn_randomG17440_001 GSMUA_Achr10G06670_001 GSMUA_Achr7G09370_001 GSMUA_Achr9G24280_001 GSMUA_Achr3G17080_001 GSMUA_Achr9G09710_001 GSMUA_Achr10G29340_001 GSMUA_Achr10G26090_001 GSMUA_Achr10G19600_001 GSMUA_Achr2G14030_001 GSMUA_Achr5G21310_001
GSMUA_Achr5G19660_001 GSMUA_Achr2G03100_001 GSMUA_Achr5G23250_001 GSMUA_Achr6G21110_001 GSMUA_Achr6G10400_001 GSMUA_Achr1G06900_001 GSMUA_AchrUn_randomG02770_001 GSMUA_Achr8G00020_001 GSMUA_Achr6G07100_001 GSMUA_Achr9G01810_001 GSMUA_Achr10G24120_001 GSMUA_Achr9G21310_001 GSMUA_Achr7G11910_001 GSMUA_AchrUn_randomG05560_001 GSMUA_Achr6G21050_001 GSMUA_Achr3G31040_001 GSMUA_Achr9G16860_001 GSMUA_Achr1G26062_001 GSMUA_Achr4G21950_001 GSMUA_Achr3G27000_001 GSMUA_Achr2G03380_001 GSMUA_Achr3G29830_001 GSMUA_Achr3G07440_001 GSMUA_Achr4G04240_001 GSMUA_Achr1G20350_001
GSMUA_Achr1G27720_001 GSMUA_Achr4G33360_001 GSMUA_Achr4G27730_001 GSMUA_Achr10G08210_001 GSMUA_Achr10G19570_001 GSMUA_Achr6G01320_001 GSMUA_Achr4G02690_001 GSMUA_Achr5G20770_001 GSMUA_Achr2G08950_001 GSMUA_Achr2G15550_001 GSMUA_Achr6G25080_001 GSMUA_Achr8G16260_001 GSMUA_Achr8G00090_001 GSMUA_Achr11G21440_001 GSMUA_Achr1G24280_001 GSMUA_Achr3G06780_001 GSMUA_Achr9G20160_001 GSMUA_Achr4G17890_001 GSMUA_Achr11G01440_001 GSMUA_Achr4G06800_001 GSMUA_Achr8G17320_001 GSMUA_Achr3G28950_001 GSMUA_Achr2G09740_001 GSMUA_Achr11G02260_001 GSMUA_Achr4G24510_001
GSMUA_Achr7G00790_001 GSMUA_Achr6G31610_001 GSMUA_Achr4G14270_001 GSMUA_Achr9G14530_001 GSMUA_Achr5G23050_001 GSMUA_Achr2G03660_001 GSMUA_AchrUn_randomG05260_001 GSMUA_Achr7G18470_001 GSMUA_Achr3G01110_001 GSMUA_Achr7G17680_001 GSMUA_Achr6G08410_001 GSMUA_Achr7G25170_001 GSMUA_Achr8G14100_001 GSMUA_Achr7G12810_001 GSMUA_Achr5G11380_001 GSMUA_Achr10G05760_001 GSMUA_Achr3G00480_001 GSMUA_Achr6G19140_001 GSMUA_Achr10G13320_001 GSMUA_Achr6G27310_001 GSMUA_Achr11G17290_001 GSMUA_Achr1G10360_001 GSMUA_Achr2G11890_001 GSMUA_Achr8G19120_001 GSMUA_Achr8G32640_001
GSMUA_Achr9G15100_001 GSMUA_Achr1G13470_001 GSMUA_Achr7G01890_001 GSMUA_Achr3G26580_001 GSMUA_Achr4G13080_001 GSMUA_Achr3G19430_001 GSMUA_Achr3G22140_001 GSMUA_Achr10G24320_001 GSMUA_Achr10G06980_001 GSMUA_Achr6G35920_001 GSMUA_Achr4G04130_001 GSMUA_Achr11G16640_001 GSMUA_Achr2G08370_001 GSMUA_Achr10G13730_001 GSMUA_Achr5G23760_001 GSMUA_Achr9G02320_001 GSMUA_Achr6G09780_001 GSMUA_Achr7G17620_001 GSMUA_Achr11G16250_001 GSMUA_Achr2G03990_001 GSMUA_Achr10G09490_001 GSMUA_Achr1G02350_001 GSMUA_Achr7G21260_001 GSMUA_Achr7G18050_001 GSMUA_Achr2G06890_001
GSMUA_AchrUn_randomG24560_001 GSMUA_Achr7G04740_001 GSMUA_AchrUn_randomG20680_001 GSMUA_Achr8G28340_001 GSMUA_Achr4G08190_001 GSMUA_Achr11G15160_001 GSMUA_Achr7G15520_001 GSMUA_Achr8G09590_001 GSMUA_Achr8G21380_001 GSMUA_Achr7G08750_001 GSMUA_Achr10G14180_001 GSMUA_Achr4G07230_001 GSMUA_Achr4G23000_001 GSMUA_Achr8G30240_001 GSMUA_Achr4G27300_001 GSMUA_Achr9G25620_001 GSMUA_Achr5G28070_001 GSMUA_Achr6G11240_001 GSMUA_Achr7G13480_001 GSMUA_Achr8G24810_001 GSMUA_Achr5G29410_001 GSMUA_Achr8G29640_001 GSMUA_Achr2G17240_001 GSMUA_Achr1G06440_001 GSMUA_Achr6G04180_001
GSMUA_Achr1G22790_001 GSMUA_AchrUn_randomG01640_001 GSMUA_Achr7G21240_001 GSMUA_Achr4G19640_001 GSMUA_Achr9G29450_001 GSMUA_Achr5G17260_001 GSMUA_Achr8G11090_001 GSMUA_Achr10G15570_001 GSMUA_Achr5G10680_001 GSMUA_Achr10G11450_001 GSMUA_Achr6G29600_001 GSMUA_Achr10G08450_001 GSMUA_Achr11G07480_001 GSMUA_Achr5G01490_001 GSMUA_Achr2G01360_001 GSMUA_Achr6G10560_001 GSMUA_Achr8G11550_001 GSMUA_Achr8G21170_001 GSMUA_Achr5G18500_001 GSMUA_Achr6G29500_001 GSMUA_Achr10G06100_001 GSMUA_Achr3G18230_001 GSMUA_Achr1G00300_001 GSMUA_Achr6G10010_001 GSMUA_Achr4G27880_001
GSMUA_Achr1G19870_001 GSMUA_Achr9G01360_001 GSMUA_Achr5G13250_001 GSMUA_Achr1G09200_001 GSMUA_Achr4G08130_001 GSMUA_Achr4G11510_001 GSMUA_Achr9G22430_001 GSMUA_Achr4G27530_001 GSMUA_Achr7G05110_001 GSMUA_Achr2G12950_001 GSMUA_Achr10G18850_001 GSMUA_AchrUn_randomG04730_001 GSMUA_Achr4G00040_001 GSMUA_Achr9G06820_001 GSMUA_AchrUn_randomG17460_001 GSMUA_AchrUn_randomG08070_001 GSMUA_Achr1G01490_001 GSMUA_Achr5G21660_001 GSMUA_Achr2G01220_001 GSMUA_Achr7G25940_001 GSMUA_Achr7G23070_001 GSMUA_Achr2G13670_001 GSMUA_Achr8G05220_001 GSMUA_Achr9G30280_001 GSMUA_Achr6G15740_001
GSMUA_Achr10G23560_001 GSMUA_Achr4G20300_001 GSMUA_Achr11G07650_001 GSMUA_Achr4G20210_001 GSMUA_Achr8G12620_001 GSMUA_Achr7G15060_001 GSMUA_Achr10G13090_001 GSMUA_Achr6G22290_001 GSMUA_Achr8G14750_001 GSMUA_Achr1G08716_001 GSMUA_Achr4G26930_001 GSMUA_Achr9G05000_001 GSMUA_Achr3G29790_001 GSMUA_Achr10G16700_001 GSMUA_Achr9G16330_001 GSMUA_Achr6G04490_001 GSMUA_Achr6G13190_001 GSMUA_Achr5G07900_001 GSMUA_AchrUn_randomG01800_001 GSMUA_Achr5G10270_001 GSMUA_Achr1G02520_001 GSMUA_Achr7G04810_001 GSMUA_Achr4G32750_001 GSMUA_AchrUn_randomG22990_001 GSMUA_Achr8G11070_001
GSMUA_Achr9G15390_001 GSMUA_Achr3G02650_001 GSMUA_Achr6G11830_001 GSMUA_Achr1G09190_001 GSMUA_Achr5G25360_001 GSMUA_Achr1G08970_001 GSMUA_Achr8G26680_001 GSMUA_Achr1G20140_001 GSMUA_Achr6G27750_001 GSMUA_Achr4G20230_001 GSMUA_Achr6G13120_001 GSMUA_Achr1G11070_001 GSMUA_Achr6G05860_001 GSMUA_Achr4G23010_001 GSMUA_Achr3G09200_001 GSMUA_Achr6G18400_001 GSMUA_Achr10G15390_001 GSMUA_Achr7G18670_001 GSMUA_Achr2G01880_001 GSMUA_Achr8G15150_001 GSMUA_Achr1G04082_001 GSMUA_Achr7G27020_001 GSMUA_Achr9G19410_001 GSMUA_Achr9G06342_001 GSMUA_Achr6G31860_001
GSMUA_Achr8G25950_001 GSMUA_Achr5G25570_001 GSMUA_Achr6G33580_001 GSMUA_Achr1G01660_001 GSMUA_Achr4G10260_001 GSMUA_Achr6G08270_001 GSMUA_Achr7G23290_001 GSMUA_Achr4G02100_001 GSMUA_Achr6G14790_001 GSMUA_Achr4G18950_001 GSMUA_Achr6G11730_001 GSMUA_Achr5G06720_001 GSMUA_AchrUn_randomG12450_001 GSMUA_Achr11G00540_001 GSMUA_Achr10G20550_001 GSMUA_Achr10G23370_001 GSMUA_Achr1G26130_001 GSMUA_Achr5G16930_001 GSMUA_Achr6G02490_001 GSMUA_Achr2G20490_001 GSMUA_Achr10G13720_001 GSMUA_AchrUn_randomG03980_001 GSMUA_Achr6G30210_001 GSMUA_Achr5G21020_001 GSMUA_Achr10G25440_001
GSMUA_Achr1G07230_001 GSMUA_Achr7G20660_001 GSMUA_Achr7G07730_001 GSMUA_Achr3G10780_001 GSMUA_Achr5G13980_001 GSMUA_Achr7G13780_001 GSMUA_Achr10G17930_001 GSMUA_Achr10G06990_001 GSMUA_Achr10G00980_001 GSMUA_Achr10G11370_001 GSMUA_Achr11G17550_001 GSMUA_Achr3G22900_001 GSMUA_Achr4G12020_001 GSMUA_Achr4G14170_001 GSMUA_Achr4G08090_001 GSMUA_Achr3G04680_001 GSMUA_Achr6G05590_001 GSMUA_Achr8G07260_001 GSMUA_Achr8G20252_001 GSMUA_Achr11G00650_001 GSMUA_Achr2G22320_001 GSMUA_Achr7G16480_001 GSMUA_Achr3G30490_001 GSMUA_Achr4G27510_001 GSMUA_Achr4G28500_001
GSMUA_Achr4G28870_001 GSMUA_Achr9G24080_001 GSMUA_Achr1G10500_001 GSMUA_Achr11G26300_001 GSMUA_Achr6G12820_001 GSMUA_Achr10G30860_001 GSMUA_Achr10G11550_001 GSMUA_AchrUn_randomG15870_001 GSMUA_AchrUn_randomG05360_001 GSMUA_Achr5G26070_001 GSMUA_Achr6G23350_001 GSMUA_Achr3G06660_001 GSMUA_Achr3G13820_001 GSMUA_Achr11G18570_001 GSMUA_Achr3G04440_001 GSMUA_Achr11G10670_001 GSMUA_AchrUn_randomG22930_001 GSMUA_Achr10G29770_001 GSMUA_Achr5G27950_001 GSMUA_Achr7G26380_001 GSMUA_Achr6G15760_001 GSMUA_Achr2G15450_001 GSMUA_Achr6G35290_001 GSMUA_Achr9G04440_001 GSMUA_Achr3G16870_001
GSMUA_Achr8G06770_001 GSMUA_Achr7G00780_001 GSMUA_Achr4G05860_001 GSMUA_Achr5G23210_001 GSMUA_Achr8G20410_001 GSMUA_Achr3G30570_001 GSMUA_Achr6G35750_001 GSMUA_Achr7G04950_001 GSMUA_Achr6G31670_001 GSMUA_Achr11G20500_001 GSMUA_Achr9G21890_001 GSMUA_Achr7G19780_001 GSMUA_Achr11G01400_001 GSMUA_Achr10G06910_001 GSMUA_Achr6G33650_001 GSMUA_Achr2G22460_001 GSMUA_Achr8G22510_001 GSMUA_Achr4G03430_001 GSMUA_Achr4G25650_001 GSMUA_Achr7G07530_001 GSMUA_Achr8G21670_001 GSMUA_Achr7G13790_001 GSMUA_Achr1G00530_001 GSMUA_Achr3G22190_001 GSMUA_Achr5G10260_001
GSMUA_Achr10G22430_001 GSMUA_Achr4G13360_001 GSMUA_Achr1G01410_001 GSMUA_AchrUn_randomG20400_001 GSMUA_Achr8G12070_001 GSMUA_Achr5G14880_001 GSMUA_Achr3G18570_001 GSMUA_Achr4G28453_001 GSMUA_Achr5G16600_001 GSMUA_Achr4G24160_001 GSMUA_Achr6G27780_001 GSMUA_Achr10G29840_001 GSMUA_Achr11G03320_001 GSMUA_AchrUn_randomG00160_001 GSMUA_Achr11G18530_001 GSMUA_Achr4G32160_001 GSMUA_Achr1G07810_001 GSMUA_Achr9G23170_001 GSMUA_Achr1G19630_001 GSMUA_Achr7G23210_001 GSMUA_Achr5G24720_001 GSMUA_Achr9G12270_001 GSMUA_Achr11G00660_001 GSMUA_Achr4G11200_001 GSMUA_Achr8G23740_001
GSMUA_Achr8G13140_001 GSMUA_Achr7G11120_001 GSMUA_Achr3G28000_001 GSMUA_Achr1G07790_001 GSMUA_Achr1G02430_001 GSMUA_Achr5G08030_001 GSMUA_Achr8G07690_001 GSMUA_Achr1G14210_001 GSMUA_Achr8G05940_001 GSMUA_AchrUn_randomG25140_001 GSMUA_Achr10G21590_001 GSMUA_Achr8G00290_001 GSMUA_Achr10G18550_001 GSMUA_Achr1G18340_001 GSMUA_AchrUn_randomG08950_001 GSMUA_Achr1G24290_001 GSMUA_Achr9G27030_001 GSMUA_Achr2G22300_001 GSMUA_Achr8G27650_001 GSMUA_Achr9G01770_001 GSMUA_Achr7G09770_001 GSMUA_Achr5G26940_001 GSMUA_Achr8G30070_001 GSMUA_Achr2G18180_001 GSMUA_Achr1G27390_001
GSMUA_AchrUn_randomG11200_001 GSMUA_Achr5G00840_001 GSMUA_Achr1G10040_001 GSMUA_Achr7G04660_001 GSMUA_Achr3G14740_001 GSMUA_Achr8G19620_001 GSMUA_Achr7G09040_001 GSMUA_Achr6G03780_001 GSMUA_Achr1G02150_001 GSMUA_Achr4G23050_001 GSMUA_Achr3G02880_001 GSMUA_Achr5G23570_001 GSMUA_Achr6G05790_001 GSMUA_Achr6G30350_001 GSMUA_Achr6G01620_001 GSMUA_Achr8G34060_001 GSMUA_Achr4G08150_001 GSMUA_Achr8G23580_001 GSMUA_Achr9G27110_001 GSMUA_Achr8G33170_001 GSMUA_Achr10G30840_001 GSMUA_Achr1G14370_001 GSMUA_Achr7G05730_001 GSMUA_Achr11G12680_001 GSMUA_Achr10G02440_001
GSMUA_Achr9G04510_001 GSMUA_Achr3G14010_001 GSMUA_AchrUn_randomG07040_001 GSMUA_Achr8G04060_001 GSMUA_Achr10G04600_001 GSMUA_Achr6G05760_001 GSMUA_Achr11G00770_001 GSMUA_Achr9G20700_001 GSMUA_AchrUn_randomG00310_001 GSMUA_Achr10G23580_001 GSMUA_Achr4G06430_001 GSMUA_Achr2G13160_001 GSMUA_Achr3G08670_001 GSMUA_Achr4G14160_001 GSMUA_Achr3G03810_001 GSMUA_Achr2G04020_001 GSMUA_Achr6G01220_001 GSMUA_Achr3G13430_001 GSMUA_Achr7G25350_001 GSMUA_AchrUn_randomG04760_001 GSMUA_Achr5G09320_001 GSMUA_Achr7G01270_001 GSMUA_Achr2G13190_001 GSMUA_Achr7G10160_001 GSMUA_Achr7G24610_001
GSMUA_AchrUn_randomG22730_001 GSMUA_Achr3G17190_001 GSMUA_Achr2G14960_001 GSMUA_Achr6G19180_001 GSMUA_Achr9G22560_001 GSMUA_Achr8G33260_001 GSMUA_Achr8G17490_001 GSMUA_Achr7G14170_001 GSMUA_Achr4G14010_001 GSMUA_Achr8G28030_001 GSMUA_Achr4G30790_001 GSMUA_Achr8G03870_001 GSMUA_Achr2G03490_001 GSMUA_Achr8G13240_001 GSMUA_AchrUn_randomG25020_001 GSMUA_Achr10G11540_001 GSMUA_Achr9G01050_001 GSMUA_Achr5G05230_001 GSMUA_Achr1G19740_001 GSMUA_Achr11G15000_001 GSMUA_Achr4G11550_001 GSMUA_Achr2G11940_001 GSMUA_Achr7G26820_001 GSMUA_Achr7G20090_001 GSMUA_Achr8G21940_001
GSMUA_Achr6G27130_001 GSMUA_Achr1G13650_001 GSMUA_Achr9G24270_001 GSMUA_Achr2G03200_001 GSMUA_Achr10G12600_001 GSMUA_Achr6G08090_001 GSMUA_Achr3G15810_001 GSMUA_Achr10G30380_001 GSMUA_Achr6G25530_001 GSMUA_Achr4G01810_001 GSMUA_Achr7G09310_001 GSMUA_Achr1G04300_001 GSMUA_Achr4G18200_001 GSMUA_Achr7G12490_001 GSMUA_Achr11G08590_001 GSMUA_Achr7G04510_001 GSMUA_Achr10G07410_001 GSMUA_Achr9G03270_001 GSMUA_Achr7G00630_001 GSMUA_Achr2G08670_001 GSMUA_Achr8G13790_001 GSMUA_Achr8G22230_001 GSMUA_Achr11G17600_001 GSMUA_Achr1G05460_001 GSMUA_Achr7G20100_001
GSMUA_Achr2G15010_001 GSMUA_Achr2G15660_001 GSMUA_Achr8G06720_001 GSMUA_Achr5G11900_001 GSMUA_Achr4G26830_001 GSMUA_Achr8G31770_001 GSMUA_AchrUn_randomG15910_001 GSMUA_Achr1G19420_001 GSMUA_Achr4G08810_001 GSMUA_Achr6G08980_001 GSMUA_Achr7G23180_001 GSMUA_Achr1G12200_001 GSMUA_Achr1G01930_001 GSMUA_Achr8G22760_001 GSMUA_Achr4G29290_001 GSMUA_Achr2G14730_001 GSMUA_Achr10G20400_001 GSMUA_Achr4G13750_001 GSMUA_Achr4G07200_001 GSMUA_Achr4G10800_001 GSMUA_Achr7G10010_001 GSMUA_Achr6G11070_001 GSMUA_Achr5G01720_001 GSMUA_Achr5G17750_001 GSMUA_Achr7G01100_001
GSMUA_Achr5G04310_001 GSMUA_Achr3G24010_001 GSMUA_Achr6G15290_001 GSMUA_Achr8G08750_001 GSMUA_Achr11G19020_001 GSMUA_Achr4G02910_001 GSMUA_Achr4G03020_001 GSMUA_Achr3G24070_001 GSMUA_Achr3G10590_001 GSMUA_Achr5G22360_001 GSMUA_Achr8G00950_001 GSMUA_Achr11G12770_001 GSMUA_Achr2G17120_001 GSMUA_Achr4G16890_001 GSMUA_Achr7G06650_001 GSMUA_Achr9G13280_001 GSMUA_Achr1G08250_001 GSMUA_Achr7G09960_001 GSMUA_Achr5G28270_001 GSMUA_Achr2G02030_001 GSMUA_Achr8G02820_001 GSMUA_Achr6G32790_001 GSMUA_Achr10G26190_001 GSMUA_Achr6G09920_001 GSMUA_AchrUn_randomG25120_001
